Ubiquinone biosynthesis in Crassaminicella indica 143-21

Genome GCF_019203185.1 (Clostridia); 3 of 9 orthologous groups present.

- UbiA, 4-hydroxybenzoate polyprenyltransferase (COG0382; EC 2.5.1.39): KVH43_RS03230 (WP_218283443.1, 287 aa)
  an all-trans-polyprenyl diphosphate + 4-hydroxybenzoate = a 4-hydroxy-3-(all-trans-polyprenyl)benzoate + diphosphate
- AarF, Probable protein kinase of UbiI (COG0661): KVH43_RS05385 (WP_218283823.1, 526 aa)
- UbiG, 2-polyprenyl-6-hydroxyphenol methylase (COG2227; EC 2.1.1.222): KVH43_RS00750 (WP_218283044.1, 551 aa)
  a 3-(all-trans-polyprenyl)benzene-1,2-diol + S-adenosyl-L-methionine = a 2-methoxy-6-(all-trans-polyprenyl)phenol + S-adenosyl-L-homocysteine + H(+)
Not found in this genome: UbiC (COG3161), UbiD (COG0043), UbiX (COG0163), UbiH (COG0654), COQ7 (COG2941), COQ4 (COG5031)
